D-alanine biosynthesis in Pseudomonas trivialis

Class: Amino-acid biosynthesis. Proteins placed by automatic annotation (unreviewed entries).

Sub-pathway: D-alanine from L-alanine
Step 1 of 1: alanine racemase (EC 5.1.1.1). Genes: alr (AA957_15290, A0A0H5ABJ8)
  L-alanine = D-alanine [RHEA:20249]
